Organism: Grus americana. Proteins placed by automatic annotation (unreviewed entries).

Member: iodide peroxidase (EC 1.11.1.8). Genes: Tpo (GRUAME_R08170, A0A850TEW5)
  2 [thyroglobulin]-3,5-diiodo-L-tyrosine + H2O2 = [thyroglobulin]-L-thyroxine + [thyroglobulin]-dehydroalanine + 2 H2O [RHEA:48964]
  [thyroglobulin]-L-tyrosine + iodide + H2O2 + H(+) = [thyroglobulin]-3-iodo-L-tyrosine + 2 H2O [RHEA:48956]
  2 iodide + H2O2 + 2 H(+) = diiodine + 2 H2O [RHEA:23336]
  [thyroglobulin]-3-iodo-L-tyrosine + [thyroglobulin]-3,5-diiodo-L-tyrosine + H2O2 = [thyroglobulin]-3,3',5-triiodo-L-thyronine + [thyroglobulin]-dehydroalanine + 2 H2O [RHEA:48968]
  [thyroglobulin]-3-iodo-L-tyrosine + iodide + H2O2 + H(+) = [thyroglobulin]-3,5-diiodo-L-tyrosine + 2 H2O [RHEA:48960]

Pathway: thyroid hormone biosynthesis (hormone biosynthesis) in Grus americana.
